L-proline degradation into L-glutamate in Amycolatopsis rhizosphaerae

Class: Amino-acid degradation. Proteins placed by automatic annotation (unreviewed entries).

Sub-pathway: L-glutamate from L-proline
Step 1 of 2: proline dehydrogenase (EC 1.5.5.2). Genes: FNH05_19795 (A0A558CDN3), FNH05_08510 (A0A558D5N8)
  L-proline + a quinone = (S)-1-pyrroline-5-carboxylate + a quinol + H(+) [RHEA:23784]
Step 2 of 2: L-glutamate gamma-semialdehyde dehydrogenase (EC 1.2.1.88). Genes: pruA (FNH05_08505, A0A558D5N4), pruA (FNH05_01080, A0A558DML5)
  L-glutamate 5-semialdehyde + NAD(+) + H2O = L-glutamate + NADH + 2 H(+) [RHEA:30235]
